Pathway: Histidine metabolism - Schizophyllum commune
KEGG pathway scm00340
Organism: Schizophyllum commune (Eukaryotes > Fungi > Basidiomycetes > Agaricomycetes)
Projected from a reference pathway through KEGG orthologs, so not all of it need apply to this organism.
Class: Metabolism > Amino acid metabolism

[Histidine biosynthesis, PRPP => histidine (module M00026, complete in this genome)]
(1) 5-Phospho-alpha-D-ribose 1-diphosphate <=> 1-(5-Phospho-D-ribosyl)-ATP. 1-(5-Phospho-D-ribosyl)-ATP + Diphosphate <=> ATP + 5-Phospho-alpha-D-ribose 1-diphosphate (R01071, EC 2.4.2.17). Catalysed by ATP phosphoribosyltransferase: SCHCODRAFT_02625954 (SCHCO_02625954).
(2) 1-(5-Phospho-D-ribosyl)-ATP => Phosphoribosyl-AMP. 1-(5-Phospho-D-ribosyl)-ATP + H2O <=> Phosphoribosyl-AMP + Diphosphate (R04035, EC 3.6.1.31). Catalysed by phosphoribosyl-ATP pyrophosphohydrolase / phosphoribosyl-AMP cyclohydrolase / histidinol dehydrogenase: SCHCODRAFT_02621953 (SCHCO_02621953).
(3) Phosphoribosyl-AMP => 5-(5-Phospho-D-ribosylaminoformimino)-1-(5-phosphoribosyl)-imidazole-4-carboxamide. Phosphoribosyl-AMP + H2O <=> 5-(5-Phospho-D-ribosylaminoformimino)-1-(5-phosphoribosyl)-imidazole-4-carboxamide (R04037, EC 3.5.4.19). Catalysed by phosphoribosyl-ATP pyrophosphohydrolase / phosphoribosyl-AMP cyclohydrolase / histidinol dehydrogenase: SCHCODRAFT_02621953.
(4) 5-(5-Phospho-D-ribosylaminoformimino)-1-(5-phosphoribosyl)-imidazole-4-carboxamide <=> N-(5'-Phospho-D-1'-ribulosylformimino)-5-amino-1-(5''-phospho-D-ribosyl)-4-imidazolecarboxamide (R04640, EC 5.3.1.16). Catalysed by phosphoribosylformimino-5-aminoimidazole carboxamide ribotide isomerase: SCHCODRAFT_01140505 (SCHCO_01140505).
(5) N-(5'-Phospho-D-1'-ribulosylformimino)-5-amino-1-(5''-phospho-D-ribosyl)-4-imidazolecarboxamide => D-erythro-1-(Imidazol-4-yl)glycerol 3-phosphate. N-(5'-Phospho-D-1'-ribulosylformimino)-5-amino-1-(5''-phospho-D-ribosyl)-4-imidazolecarboxamide + L-Glutamine <=> D-erythro-1-(Imidazol-4-yl)glycerol 3-phosphate + 1-(5'-Phosphoribosyl)-5-amino-4-imidazolecarboxamide + L-Glutamate (R04558, EC 4.3.2.10). Catalysed by imidazole glycerol-phosphate synthase: SCHCODRAFT_02612243 (SCHCO_02612243).
(6) D-erythro-1-(Imidazol-4-yl)glycerol 3-phosphate => 3-(Imidazol-4-yl)-2-oxopropyl phosphate. D-erythro-1-(Imidazol-4-yl)glycerol 3-phosphate <=> 3-(Imidazol-4-yl)-2-oxopropyl phosphate + H2O (R03457, EC 4.2.1.19). Catalysed by imidazoleglycerol-phosphate dehydratase: SCHCODRAFT_02607309 (SCHCO_02607309).
(7) 3-(Imidazol-4-yl)-2-oxopropyl phosphate <=> L-Histidinol phosphate. L-Histidinol phosphate + 2-Oxoglutarate <=> 3-(Imidazol-4-yl)-2-oxopropyl phosphate + L-Glutamate (R03243, EC 2.6.1.9). Catalysed by histidinol-phosphate aminotransferase: SCHCODRAFT_02637813 (SCHCO_02637813).
(8) L-Histidinol phosphate => L-Histidinol. L-Histidinol phosphate + H2O <=> L-Histidinol + Orthophosphate (R03013, EC 3.1.3.15). Catalysed by histidinol-phosphatase (PHP family): SCHCODRAFT_02540211 (SCHCO_02540211).
(9) L-Histidinol => L-Histidinal. L-Histidinol + NAD+ <=> L-Histidinal + NADH + H+ (R03012, EC 1.1.1.23). Catalysed by phosphoribosyl-ATP pyrophosphohydrolase / phosphoribosyl-AMP cyclohydrolase / histidinol dehydrogenase: SCHCODRAFT_02621953.
(10) L-Histidinal => L-Histidine. L-Histidinal + H2O + NAD+ <=> L-Histidine + NADH + H+ (R01163, EC 1.1.1.23). Catalysed by phosphoribosyl-ATP pyrophosphohydrolase / phosphoribosyl-AMP cyclohydrolase / histidinol dehydrogenase: SCHCODRAFT_02621953.

[Ergothioneine biosynthesis, fungi, histidine => ergothioneine (module M01061, complete in this genome)]
(1) L-Histidine => Hercynine. L-Histidine + 3 S-Adenosyl-L-methionine + H+ <=> Hercynine + 3 S-Adenosyl-L-homocysteine (R01169, EC 2.1.1.44). Catalysed by L-histidine Nalpha-methyltransferase / hercynylcysteine S-oxide synthase: SCHCODRAFT_02619710 (SCHCO_02619710).
(2) Hercynine => S-(Hercyn-2-yl)-L-cysteine S-oxide. Hercynine + L-Cysteine + Oxygen <=> S-(Hercyn-2-yl)-L-cysteine S-oxide + H2O (R11014, EC 1.21.3.10). Catalysed by L-histidine Nalpha-methyltransferase / hercynylcysteine S-oxide synthase: SCHCODRAFT_02619710.
(3) S-(Hercyn-2-yl)-L-cysteine S-oxide => Ergothioneine. S-(Hercyn-2-yl)-L-cysteine S-oxide + Reduced acceptor <=> Ergothioneine + Pyruvate + Ammonia + Acceptor (R11023, EC 4.4.1.36). Catalysed by hercynylcysteine S-oxide lyase: SCHCODRAFT_02620269 (SCHCO_02620269), SCHCODRAFT_02622385 (SCHCO_02622385), SCHCODRAFT_02728826 (SCHCO_02728826).

[Further reactions]
- Imidazole-4-acetaldehyde => Imidazole-4-acetate. Imidazole-4-acetaldehyde + NAD+ + H2O <=> Imidazole-4-acetate + NADH + H+ (R04065, EC 1.2.1.3). Catalysed by aldehyde dehydrogenase (NAD+): SCHCODRAFT_01156481 (SCHCO_01156481), SCHCODRAFT_02606953 (SCHCO_02606953), SCHCODRAFT_02622747 (SCHCO_02622747), SCHCODRAFT_02643862 (SCHCO_02643862), SCHCODRAFT_02644127 (SCHCO_02644127), SCHCODRAFT_02713107 (SCHCO_02713107); aldehyde dehydrogenase family 7 member A1: SCHCODRAFT_02629080 (SCHCO_02629080).
- Carnosine => beta-Alanyl-N(pi)-methyl-L-histidine. S-Adenosyl-L-methionine + Carnosine <=> S-Adenosyl-L-homocysteine + beta-Alanyl-N(pi)-methyl-L-histidine (R02144, EC 2.1.1.22). Catalysed by carnosine N-methyltransferase: SCHCODRAFT_02627889 (SCHCO_02627889).

[Modules complete in this genome]
- Histidine biosynthesis, PRPP => histidine (M00026)
- Ergothioneine biosynthesis, fungi, histidine => ergothioneine (M01061)
